Ribosome - Capnocytophaga gingivalis
KEGG pathway cgh03010
Organism: Capnocytophaga gingivalis (Prokaryotes > Bacteria > Bacteroidota > Capnocytophaga)
Genes are placed on KEGG's reference pathway by orthology. The organism may not use every step.
Class: Genetic Information Processing > Translation

[Genes]
* CGC50_03790: 30S ribosomal protein S1 [K02945]
* rpsB (CGC50_12775): 30S ribosomal protein S2 [K02967]
* CGC50_07170: 30S ribosomal protein S3 [K02982]
* CGC50_07075: 30S ribosomal protein S4 [K02986]
* CGC50_07115: 30S ribosomal protein S5 [K02988]
* CGC50_03505: 30S ribosomal protein S6 [K02990]
* CGC50_07215: 30S ribosomal protein S7 [K02992]
* rpsH (CGC50_07130): 30S ribosomal protein S8 [K02994]
* CGC50_12770: 30S ribosomal protein S9 [K02996]
* CGC50_07205: 30S ribosomal protein S10 [K02946]
* CGC50_07080: 30S ribosomal protein S11 [K02948]
* CGC50_07220: 30S ribosomal protein S12 [K02950]
* CGC50_07085: 30S ribosomal protein S13 [K02952]
* CGC50_07135: 30S ribosomal protein S14 [K02954]
* CGC50_02595: 30S ribosomal protein S15 [K02956]
* CGC50_02450: 30S ribosomal protein S16 [K02959]
* CGC50_07155: 30S ribosomal protein S17 [K02961]
* rpsR (CGC50_03500): 30S ribosomal protein S18 [K02963]
* CGC50_07180: 30S ribosomal protein S19 [K02965]
* CGC50_01455: 30S ribosomal protein S20 [K02968]
* CGC50_11925: 30S ribosomal protein S21 [K02970]
* CGC50_06905: 50S ribosomal protein L1 [K02863]
* CGC50_07185: 50S ribosomal protein L2 [K02886]
* CGC50_07200: 50S ribosomal protein L3 [K02906]
* CGC50_07195: 50S ribosomal protein L4 [K02926]
* CGC50_07140: 50S ribosomal protein L5 [K02931]
* CGC50_07125: 50S ribosomal protein L6 [K02933]
* CGC50_06895: 50S ribosomal protein L7/L12 [K02935]
* CGC50_03495: 50S ribosomal protein L9 [K02939]
* CGC50_06900: 50S ribosomal protein L10 [K02864]
* rplK (CGC50_06910): 50S ribosomal protein L11 [K02867]
* CGC50_12765: 50S ribosomal protein L13 [K02871]
* CGC50_07150: 50S ribosomal protein L14 [K02874]
* CGC50_07105: 50S ribosomal protein L15 [K02876]
* CGC50_07165: 50S ribosomal protein L16 [K02878]
* CGC50_07065: 50S ribosomal protein L17 [K02879]
* CGC50_07120: 50S ribosomal protein L18 [K02881]
* CGC50_04290: 50S ribosomal protein L19 [K02884]
* CGC50_12580: 50S ribosomal protein L20 [K02887]
* rplU (CGC50_04665): 50S ribosomal protein L21 [K02888]
* CGC50_07175: 50S ribosomal protein L22 [K02890]
* CGC50_07190: 50S ribosomal protein L23 [K02892]
* CGC50_07145: 50S ribosomal protein L24 [K02895]
* CGC50_07355: 50S ribosomal protein L25 [K02897]
* CGC50_04670: 50S ribosomal protein L27 [K02899]
* CGC50_03180: 50S ribosomal protein L28 [K02902]
* CGC50_07160: 50S ribosomal protein L29 [K02904]
* rpmD (CGC50_07110): 50S ribosomal protein L30 [K02907]
* CGC50_07010: 50S ribosomal protein L31 [K02909]
* rpmF (CGC50_04075): 50S ribosomal protein L32 [K02911]
* rpmG (CGC50_03175): 50S ribosomal protein L33 [K02913]
* CGC50_11585: 50S ribosomal protein L34 [K02914]
* CGC50_12575: 50S ribosomal protein L35 [K02916]
* CGC50_07090: 50S ribosomal protein L36 [K02919]
* CGC50_11330: 16S ribosomal RNA [K01977]
* CGC50_06765: 16S ribosomal RNA [K01977]
* CGC50_10325: 16S ribosomal RNA [K01977]
* CGC50_10340: 23S ribosomal RNA [K01980]
* CGC50_06750: 23S ribosomal RNA [K01980]
* CGC50_11345: 23S ribosomal RNA [K01980]
* rrf (CGC50_06745): 5S ribosomal RNA [K01985]
* rrf (CGC50_10345): 5S ribosomal RNA [K01985]
* rrf (CGC50_11350): 5S ribosomal RNA [K01985]
